Mesotoga_infera (FreilichLab/Supplementary_methanogenesis): Propanoate metabolism
Organism: Mesotoga infera
5 reactions and 5 genes.
The model file names no subsystems; reactions are grouped by the subsystem or pathway that their identifiers have in BiGG, VMH, KEGG or MetaCyc, so a group may be only a fragment of its pathway.

1. S methylmalonyl CoA carboxy lyase propanoyl CoA forming (rxn00672_c0), EC 4.1.1.41, 4.1.1.94, 7.2.4.3
   H+ + D-methylmalonyl-CoA => CO2 + Propionyl-CoA  (cytosol_0)
   Genes: fig_6666666_929605_peg_1975

2. propanoyl CoA phosphate propanoyltransferase (rxn00670_c0), EC 2.3.1.-, 2.3.1.222, 2.3.1.8
   H+ + Propionyl-CoA + Phosphate <=> Propionyl phosphate + CoA  (cytosol_0)
   Genes: fig_6666666_929605_peg_1554

3. ATP propanoate phosphotransferase (rxn00985_c0), EC 2.7.2.1, 2.7.2.15
   H+ + ATP + Propionate <=> Propionyl phosphate + ADP  (cytosol_0)
   Genes: fig_6666666_929605_peg_2209

4. 3 oxopropanoate NADP plus oxidoreductase CoA malonylating (rxn00532_c0), EC 1.2.1.-, 1.2.1.18, 1.2.1.75
   NADP + CoA + 3-Oxopropanoate <=> H+ + Malonyl-CoA + NADPH  (cytosol_0)
   Genes: fig_6666666_929605_peg_38

5. glycerone phosphate phosphate lyase methylglyoxal forming (rxn00748_c0), EC 4.2.3.3
   Glycerone-phosphate => H+ + 2-Oxopropanal + Phosphate  (cytosol_0)
   Genes: fig_6666666_929605_peg_1980

Genes: fig_6666666_929605_peg_1975, fig_6666666_929605_peg_38, fig_6666666_929605_peg_1554, fig_6666666_929605_peg_1980, fig_6666666_929605_peg_2209